# O-Antigen nucleotide sugar biosynthesis - Chelatococcus sp. CO-6
KEGG pathway chel00541
Organism: Chelatococcus sp. CO-6 (Prokaryotes > Bacteria > Alphaproteobacteria > Chelatococcus)
The steps and any description are KEGG's general ones. This genome's genes are matched to them by orthology.
Class: Metabolism > Glycan biosynthesis and metabolism

The O-antigen is a repetitive glycan polymer with a repeat unit of two to six sugar residues, and comprises the outermost and immunogenic domain of the lipopolysaccharide (map00540). Most of the sugar residues are derived from nucleotide sugars and the genes for their biosynthesis seem to be well conserved among Gram-negative bacterial species. They include UDP-sugars synthesized from Glc-1P via UDP-Glc or from GlcNAc-1P via UDP-GlcNAc, GDP-sugars synthesized from Fru-6P via GDP-Man, and dTDP-sugars and CDP-sugars synthesized from Glc-1P via dTDP-Glc and CDP-Glc, respectively. CMP-sugars are also synthesized from UDP-GlcNAc. The O-antigen nucleotide sugar biosynthesis genes often form gene clusters with glycosyltransferase genes and other processing genes such as for translocation and polymerization.

dTDP-L-Rha biosynthesis, Glc-1P => dTDP-L-Rha (module M00793, complete in this genome):
(1) D-Glucose 1-phosphate => dTDP-glucose. dTTP + D-Glucose 1-phosphate <=> Diphosphate + dTDP-glucose (R02328, EC 2.7.7.24). Catalysed by glucose-1-phosphate thymidylyltransferase: AL346_11165.
(2) dTDP-glucose => dTDP-4-oxo-6-deoxy-D-glucose. dTDP-glucose <=> dTDP-4-oxo-6-deoxy-D-glucose + H2O (R06513, EC 4.2.1.46). Catalysed by dTDP-glucose 4,6-dehydratase: AL346_11150.
(3) dTDP-4-oxo-6-deoxy-D-glucose <=> dTDP-4-dehydro-beta-L-rhamnose (R06514, EC 5.1.3.13). Catalysed by dTDP-4-dehydrorhamnose 3,5-epimerase: AL346_11155.
(4) dTDP-4-dehydro-beta-L-rhamnose => dTDP-L-rhamnose. dTDP-L-rhamnose + NADP+ <=> dTDP-4-dehydro-beta-L-rhamnose + NADPH + H+ (R02777, EC 1.1.1.133). Catalysed by dTDP-4-dehydrorhamnose reductase: AL346_11160.

GDP-L-Col biosynthesis, GDP-Man => GDP-L-Col (module M01017, complete in this genome):
(1) GDP-mannose => GDP-4-dehydro-6-deoxy-D-mannose. GDP-mannose <=> GDP-4-dehydro-6-deoxy-D-mannose + H2O (R00888, EC 4.2.1.47). Catalysed by GDPmannose 4,6-dehydratase: AL346_24240.
(2) GDP-4-dehydro-6-deoxy-D-mannose => GDP-4-dehydro-3,6-dideoxy-alpha-D-mannose. GDP-4-dehydro-6-deoxy-D-mannose + L-Glutamate <=> GDP-4-dehydro-3,6-dideoxy-alpha-D-mannose + 2-Oxoglutarate + Ammonia (R11409, EC 4.2.1.168). Catalysed by GDP-4-dehydro-6-deoxy-alpha-D-mannose 3-dehydratase: AL346_24230.
(3) GDP-4-dehydro-3,6-dideoxy-alpha-D-mannose => GDP-beta-L-colitose. GDP-beta-L-colitose + NAD+ <=> GDP-4-dehydro-3,6-dideoxy-alpha-D-mannose + NADH + H+ (R10420, EC 1.1.1.356). Catalysed by GDP-L-colitose synthase: AL346_24235. Alternatively: GDP-beta-L-colitose + NADP+ <=> GDP-4-dehydro-3,6-dideoxy-alpha-D-mannose + NADPH + H+ (R10421, EC 1.1.1.356). Catalysed by GDP-L-colitose synthase: AL346_24235.

CMP-KDO biosynthesis, ribulose-5P => CMP-KDO (module M00063, partly present):
(1) D-Ribulose 5-phosphate <=> D-Arabinose 5-phosphate. D-Arabinose 5-phosphate <=> D-Ribulose 5-phosphate (R01530, EC 5.3.1.13). Catalysed by arabinose-5-phosphate isomerase: AL346_03390.
(2) D-Arabinose 5-phosphate => 3-Deoxy-D-manno-octulosonate 8-phosphate. 3-Deoxy-D-manno-octulosonate 8-phosphate + Orthophosphate <=> Phosphoenolpyruvate + D-Arabinose 5-phosphate + H2O (R03254, EC 2.5.1.55). Catalysed by 2-dehydro-3-deoxyphosphooctonate aldolase (KDO 8-P synthase): AL346_17870.
(3) 3-Deoxy-D-manno-octulosonate 8-phosphate => 3-Deoxy-D-manno-octulosonate. Reaction R03350. No gene is listed for this step.
(4) 3-Deoxy-D-manno-octulosonate => CMP-3-deoxy-D-manno-octulosonate. CTP + 3-Deoxy-D-manno-octulosonate <=> Diphosphate + CMP-3-deoxy-D-manno-octulosonate (R03351, EC 2.7.7.38). Catalysed by 3-deoxy-manno-octulosonate cytidylyltransferase (CMP-KDO synthetase): AL346_06030.

UDP-GalNAcA biosynthesis, UDP-GlcNAc => UDP-GalNAcA (module M01036, partly present):
(1) UDP-N-acetyl-alpha-D-glucosamine => UDP-N-acetyl-2-amino-2-deoxy-D-glucuronate. UDP-N-acetyl-alpha-D-glucosamine + 2 NAD+ + H2O <=> UDP-N-acetyl-2-amino-2-deoxy-D-glucuronate + 2 NADH + 2 H+ (R00421, EC 1.1.1.136). Catalysed by UDP-N-acetyl-D-glucosamine/UDP-N-acetyl-D-galactosamine dehydrogenase: AL346_03965.
(2) UDP-N-acetyl-2-amino-2-deoxy-D-glucuronate <=> UDP-N-acetyl-D-galactosaminuronic acid. Reaction R08706. No gene is listed for this step.
(3) From the substrate of step 1: UDP-N-acetyl-alpha-D-glucosamine => UDP-N-acetyl-D-galactosamine. Reaction R00418. No gene is listed for this step.
(4) UDP-N-acetyl-D-galactosamine => UDP-N-acetyl-D-galactosaminuronic acid. UDP-N-acetyl-D-galactosamine + 2 NAD+ + H2O <=> UDP-N-acetyl-D-galactosaminuronic acid + 2 NADH + 2 H+ (R06894, EC 1.1.1.-). Catalysed by UDP-N-acetyl-D-glucosamine/UDP-N-acetyl-D-galactosamine dehydrogenase: AL346_03965.

Further reactions:
  UDP-glucose => UDP-glucuronate. UDP-glucose + H2O + 2 NAD+ <=> UDP-glucuronate + 2 NADH + 2 H+ (R00286, EC 1.1.1.22). Catalysed by UDPglucose 6-dehydrogenase: AL346_17050, AL346_19555.
  CDP-4-dehydro-6-deoxy-D-glucose => CDP-4-dehydro-3,6-dideoxy-D-glucose. CDP-4-dehydro-3,6-dideoxy-D-glucose + NAD+ + H2O <=> CDP-4-dehydro-6-deoxy-D-glucose + NADH + H+ (R03391, EC 1.17.1.1). Catalysed by CDP-4-dehydro-6-deoxyglucose reductase, E1: AL346_24230.
  CDP-4-dehydro-6-deoxy-D-glucose => CDP-4-dehydro-3,6-dideoxy-D-glucose. CDP-4-dehydro-3,6-dideoxy-D-glucose + NADP+ + H2O <=> CDP-4-dehydro-6-deoxy-D-glucose + NADPH + H+ (R03392, EC 1.17.1.1). Catalysed by CDP-4-dehydro-6-deoxyglucose reductase, E1: AL346_24230.
  CDP-3,6-dideoxy-D-glucose <=> CDP-3,6-dideoxy-D-mannose (R04266, EC 5.1.3.10). Catalysed by CDP-paratose 2-epimerase: AL346_19520.
  GDP-4-dehydro-6-deoxy-D-mannose => GDP-L-fucose. GDP-L-fucose + NADP+ <=> GDP-4-dehydro-6-deoxy-D-mannose + NADPH + H+ (R05692, EC 1.1.1.271). Catalysed by GDP-L-fucose synthase: AL346_24235.
  D-Mannose 1-phosphate <=> GDP-mannose. GTP + D-Mannose 1-phosphate <=> Diphosphate + GDP-mannose (R00885, EC 2.7.7.13). Catalysed by mannose-1-phosphate guanylyltransferase / mannose-6-phosphate isomerase: cpsB (AL346_24250).
  D-Glucose 1-phosphate <=> UDP-glucose. UTP + D-Glucose 1-phosphate <=> Diphosphate + UDP-glucose (R00289, EC 2.7.7.9). Catalysed by UTP--glucose-1-phosphate uridylyltransferase: AL346_03380.
  N-Acetyl-alpha-D-glucosamine 1-phosphate => UDP-N-acetyl-alpha-D-glucosamine. UTP + N-Acetyl-alpha-D-glucosamine 1-phosphate <=> Diphosphate + UDP-N-acetyl-alpha-D-glucosamine (R00416, EC 2.7.7.23). Catalysed by bifunctional UDP-N-acetylglucosamine pyrophosphorylase / glucosamine-1-phosphate N-acetyltransferase: glmU (AL346_18825).

Compounds on the reference map, across all species:
UDP-glucose; UDP-N-acetyl-alpha-D-glucosamine; UDP-alpha-D-galactose; D-Fructose 6-phosphate; GDP-mannose; D-Glucose 1-phosphate; CMP-N-acetylneuraminate; UDP-glucuronate; UDP-N-acetyl-D-galactosamine; N-Acetylneuraminate; D-Mannose 6-phosphate; GDP-L-fucose; CDP-glucose; UDP-D-galacturonate; D-Mannose 1-phosphate; N-Acetyl-D-mannosamine; dTDP-4-dehydro-beta-L-rhamnose; dTDP-glucose; UDP-N-acetyl-D-mannosamine; CDP-4-dehydro-6-deoxy-D-glucose; GDP-4-dehydro-6-deoxy-D-mannose; CDP-abequose; UDP-L-iduronate; GDP-6-deoxy-D-talose; GDP-6-deoxy-D-mannose; dTDP-6-deoxy-beta-L-talose; dTDP-L-rhamnose; CDP-3,6-dideoxy-D-glucose; CDP-3,6-dideoxy-D-mannose; UDP-alpha-D-galactofuranose; dTDP-4-amino-4,6-dideoxy-D-glucose; CDP-4-dehydro-3,6-dideoxy-D-glucose; dTDP-4-amino-4,6-dideoxy-D-galactose; N-Acetyl-alpha-D-glucosamine 1-phosphate; UDP-N-acetyl-2-amino-2-deoxy-D-glucuronate; UDP-2-acetamido-4-dehydro-2,6-dideoxyglucose; UDP-2-acetamido-4-amino-2,4,6-trideoxy-alpha-D-glucose; dTDP-4-acetamido-4,6-dideoxy-D-glucose; UDP-N-acetyl-D-mannosaminouronate; dTDP-D-fucose; dTDP-4-oxo-6-deoxy-D-glucose; dTDP-3-oxo-6-deoxy-D-glucose; dTDP-3-amino-3,6-dideoxy-D-glucose; UDP-N-acetyl-D-galactosaminuronic acid; CDP-4-dehydro-3,6-dideoxy-D-glucose epimer; CDP-ascarylose; UDP-2,3-diacetamido-2,3-dideoxy-alpha-D-glucuronate; UDP-2,3-diacetamido-2,3-dideoxy-alpha-D-mannuronate; UDP-2-acetamido-2,6-dideoxy-beta-L-arabino-hexos-4-ulose; dTDP-3-amino-3,6-dideoxy-alpha-D-galactopyranose; dTDP-3-dehydro-6-deoxy-alpha-D-galactopyranose; UDP-4-amino-4,6-dideoxy-N-acetyl-beta-L-altrosamine; UDP-2,4-bis(acetamido)-2,4,6-trideoxy-beta-L-altropyranose; 2,4-Bis(acetamido)-2,4,6-trideoxy-beta-L-altropyranose; Pseudaminic acid; CMP-pseudaminic acid; dTDP-3-acetamido-3,6-dideoxy-alpha-D-galactopyranose; UDP-2-acetamido-3-amino-2,3-dideoxy-alpha-D-glucuronate; UDP-2-acetamido-2-deoxy-alpha-D-ribo-hex-3-uluronate; dTDP-4-acetamido-4,6-dideoxy-alpha-D-galactose; GDP-4-dehydro-3,6-dideoxy-alpha-D-mannose; GDP-beta-L-colitose; GDP-4-amino-4,6-dideoxy-alpha-D-mannose; GDP-4-acetamido-4,6-dideoxy-alpha-D-mannose; dTDP-alpha-D-fucofuranose; UDP-2-acetamido-2,6-dideoxy-beta-L-talose; UDP-2-acetamido-2,6-dideoxy-beta-L-lyxo-4-hexulose; UDP-N-acetyl-beta-L-fucosamine; UDP-2-acetamido-2-deoxy-alpha-D-galacturonamide; UDP-2,3-dideoxy-2-acetamido-3-acetamidino-alpha-D-mannuronic acid; UDP-2-acetamido-4-(D-alanylamino)-2,4,6-trideoxy-alpha-D-glucopyranose; UDP-2-acetamido-4-(D-alanylamino)-2,4,6-trideoxy-alpha-D-mannopyranose; 2-Acetamido-4-(D-alanylamino)-2,4,6-trideoxy-D-mannopyranose; 5-N-Acetyl-7-N-(D-alanyl)-legionaminic acid; CMP-5-N-acetyl-7-N-(D-alanyl)-legionaminic acid; UDP-2,4-diacetamido-2,4,6-trideoxy-beta-L-idose; UDP-2,4-diacetamido-2,4,6-trideoxy-beta-L-gulose; 2,4-Diacetamido-2,4,6-trideoxy-beta-L-gulose; 5,7-Diacetamido-3,5,7,9-tetradeoxy-L-glycero-D-galacto-non-2-ulosonic acid; CMP-5,7-diacetamido-3,5,7,9-tetradeoxy-L-glycero-D-galacto-non-2-ulosonic acid; dTDP-3-acetamido-3,6-dideoxy-alpha-D-glucose; UDP-2-acetamido-2,6-dideoxy-beta-L-mannose; UDP-2-acetamido-2,6-dideoxy-beta-L-glucose; UDP-2-acetamido-2,6-dideoxy-alpha-D-galactose; UDP-2-acetamido-2,6-dideoxy-alpha-D-glucose; UDP-2,6-dideoxy-2-acetamidino-beta-L-galactose; UDP-4-amino-4,6-dideoxy-N-acetyl-beta-L-idosamine; GDP-N-formyl-alpha-D-perosamine; UDP-2-acetamido-4-amino-2,4,6-trideoxy-D-galactose; UDP-2-acetamido-2-deoxy-L-altruronic acid

Modules complete in this genome:
  dTDP-L-Rha biosynthesis, Glc-1P => dTDP-L-Rha (M00793)
  GDP-L-Fuc biosynthesis, GDP-Man => GDP-L-Fuc (M01016)
  GDP-L-Col biosynthesis, GDP-Man => GDP-L-Col (M01017)

Related pathways:
  Amino sugar and nucleotide sugar metabolism
